Type IV secretion system in Niastella koreensis GR20-10

Genome GCF_000246855.1 (Bacteroidota); 2 of 18 orthologous groups present.

- VirD4, Type IV secretion/DNA transfer system ATPase VirD4/TraG/TraD (COG3505): NIAKO_RS16695 (WP_014219614.1, 670 aa), NIAKO_RS30130 (WP_014222252.1, 589 aa)
- VirJ, Type IV secretion/DNA transfer system protein VirJ (COG3946): NIAKO_RS03965 (WP_014217107.1, 221 aa)
Not found in this genome: VirB1 (COG6031), VirB2 (COG3838), VirB3 (COG3702), VirB4 (COG3451), VirB5 (COG6032), VirB6 (COG3704), VirB7 (COG6033), VirB8 (COG3736), VirB9 (COG3504), VirB10 (COG2948), VirB11 (COG0630), VirD2 (COG3843), TraF (COG4959), TrbD (COG5268), TrbF (COG3701), TrbL (COG3846)
